Organism: Lupinus albus
Source: MapMan bin assignment (PLAZA 5.0)

Genes assigned to this bin (2):
- Lalb_Chr07g0177901
- Lalb_Chr13g0303401

MapMan bin: Amino acid metabolism > degradation > proline > delta-1-pyrroline-5-carboxylate dehydrogenase
Identifier: 4.2.3.2
Parent bin: Amino acid metabolism > degradation > proline
